One subsystem of Gut microbiome atlas model msp_1183, a genome-scale metabolic model of unclassified Lachnoclostridium (metagenomic species pangenome msp_1183): 21 reactions.
The model file names no subsystems; reactions are grouped by the subsystem or pathway that their identifiers have in BiGG, VMH, KEGG or MetaCyc, so a group may be only a fragment of its pathway.

1. Acetyl-CoA:carbon-dioxide ligase (ADP-forming), EC 6.4.1.2
   ATP + Acetyl-CoA + H2CO3 <=> ADP + Phosphate + H+ + Malonyl-CoA  (cytosol)

2. malonyl-ACP:[acyl-carrier-protein] transferase, EC 2.3.1.0, 2.3.1.39, 2.3.1.85, 2.3.1.86
   Malonyl-CoA + ACP <=> CoA + Malonyl-acyl-carrierprotein-  (cytosol)

3. Octanoyl-[acyl-carrier protein]:malonyl-[acyl-carrier-protein], EC 2.3.1.41, 2.3.1.85, 2.3.1.86, 2.3.1.179, 2.3.1.180
   H+ + Octanoyl-ACP + Malonyl-acyl-carrierprotein- => CO2 + 3-oxodecanoyl-acp + ACP  (cytosol)

4. (3R)-3-Hydroxydecanoyl-[acyl-carrier-protein]:NADP+ oxidoreductase, EC 1.1.1.100, 2.3.1.85, 2.3.1.86
   NADPH + H+ + 3-oxodecanoyl-acp => NADP + (R)-3-Hydroxydecanoyl-[acyl-carrier protein]  (cytosol)

5. Tetradecanoyl-[acyl-carrier protein]:malonyl-[acyl-carrier-protein], EC 2.3.1.41, 2.3.1.85, 2.3.1.86, 2.3.1.179, 2.3.1.180
   H+ + Myristoyl-ACP + Malonyl-acyl-carrierprotein- => CO2 + 3-oxohexadecanoyl-acp + ACP  (cytosol)

6. (3R)-3-Hydroxypalmitoyl-[acyl-carrier-protein]:NADP+ oxidoreductase, EC 1.1.1.100, 2.3.1.85, 2.3.1.86
   NADPH + H+ + 3-oxohexadecanoyl-acp => NADP + R-3-hydroxypalmitoyl-acyl-carrierprotein-  (cytosol)

7. dodecanoyl-[acyl-carrier-protein]:malonyl-[acyl-carrier-protein], EC 2.3.1.41, 2.3.1.85, 2.3.1.86, 2.3.1.179, 2.3.1.180
   H+ + Dodecanoyl-ACP + Malonyl-acyl-carrierprotein- => CO2 + 3-oxotetradecanoyl-acp + ACP  (cytosol)

8. (3R)-3-Hydroxytetradecanoyl-[acyl-carrier-protein]:NADP+, EC 1.1.1.100, 2.3.1.85, 2.3.1.86
   NADPH + H+ + 3-oxotetradecanoyl-acp => NADP + HMA  (cytosol)

9. butyryl-[acyl-carrier protein]:malonyl-[acyl-carrier-protein], EC 2.3.1.41, 2.3.1.85, 2.3.1.86, 2.3.1.179, 2.3.1.180
   H+ + Butyryl-ACP + Malonyl-acyl-carrierprotein- => CO2 + 3-Oxohexanoyl-[acp] + ACP  (cytosol)

10. (3R)-3-Hydroxyhexanoyl-[acyl-carrier-protein]:NADP+ oxidoreductase, EC 1.1.1.100, 2.3.1.85, 2.3.1.86
   NADPH + H+ + 3-Oxohexanoyl-[acp] => NADP + D-3-Hydroxyhexanoyl-[acp]  (cytosol)

11. Acyl-[acyl-carrier-protein]:malonyl-[acyl-carrier-protein], EC 2.3.1.41, 2.3.1.85, 2.3.1.86, 2.3.1.179, 2.3.1.180
   H+ + Malonyl-acyl-carrierprotein- + Acetyl-ACP => CO2 + Acetoacetyl-ACP + ACP  (cytosol)

12. (3R)-3-Hydroxybutanoyl-[acyl-carrier protein]:NADP+ oxidoreductase, EC 1.1.1.100, 2.3.1.85, 2.3.1.86
   NADP + (R)-3-Hydroxybutanoyl-[acyl-carrier protein] <=> NADPH + H+ + Acetoacetyl-ACP  (cytosol)

13. Decanoyl-[acyl-carrier protein]:malonyl-[acyl-carrier-protein], EC 2.3.1.41, 2.3.1.85, 2.3.1.86, 2.3.1.179, 2.3.1.180
   H+ + Decanoyl-ACP + Malonyl-acyl-carrierprotein- => CO2 + 3-oxododecanoyl-acp + ACP  (cytosol)

14. (3R)-3-Hydroxydodecanoyl-[acyl-carrier-protein]:NADP+ oxidoreductase, EC 1.1.1.100, 2.3.1.85, 2.3.1.86
   NADPH + H+ + 3-oxododecanoyl-acp => NADP + D-3-Hydroxydodecanoyl-[acp]  (cytosol)

15. hexanoyl-[acyl-carrier protein]:malonyl-[acyl-carrier-protein], EC 2.3.1.41, 2.3.1.85, 2.3.1.86, 2.3.1.179, 2.3.1.180
   H+ + Hexanoyl-ACP + Malonyl-acyl-carrierprotein- => CO2 + 3-oxooctanoyl-acp + ACP  (cytosol)

16. (3R)-3-Hydroxyoctanoyl-[acyl-carrier-protein]:NADP+ oxidoreductase, EC 1.1.1.100, 2.3.1.85, 2.3.1.86
   NADPH + H+ + 3-oxooctanoyl-acp => NADP + (R)-3-Hydroxyoctanoyl-[acyl-carrier protein]  (cytosol)

17. Palmitate:CoA ligase (AMP-forming), EC 6.2.1.3
   ATP + CoA + H+ + Palmitate => PPi + AMP + Palmitoyl-CoA  (cytosol)

18. Dodecanoyl-[acyl-carrier-protein] hydrolase, EC 3.1.2.21, 3.1.2.14
   H2O + Dodecanoyl-ACP => H+ + ddca + ACP  (cytosol)

19. 3oxoacyl-acp reductase (c18:0), EC 1.1.1.100
   NADPH + H+ + 3-Oxostearoyl-[acp] => NADP + 3-Hydroxystearoyl-[acp]  (cytosol)

20. fatty-acyl-ACP hydrolase, EC 3.1.2.14, 3.1.2.-
   H2O + Decanoyl-ACP => H+ + Decanoate + ACP  (cytosol)

21. fatty-acyl-ACP hydrolase, EC 3.1.2.14, 3.1.2.-
   H2O + Octanoyl-ACP => H+ + octanoate + ACP  (cytosol)

Subsystem: Fatty acid biosynthesis